Gluconeogenesis in Paracoccidioides lutzii

Class: Carbohydrate biosynthesis. Proteins placed by automatic annotation (unreviewed entries).

Member: triose-phosphate isomerase (EC 5.3.1.1). Genes: PAAG_06460 (C1H6R9)
  D-glyceraldehyde 3-phosphate = dihydroxyacetone phosphate [RHEA:18585]
Member: phosphoenolpyruvate carboxykinase (ATP) (EC 4.1.1.49). Genes: PAAG_08203 (C1HBR2)
  oxaloacetate + ATP = phosphoenolpyruvate + ADP + CO2 [RHEA:18617]
Member: pyruvate carboxylase (EC 6.4.1.1). Genes: PAAG_00726 (C1GQD1)
  hydrogencarbonate + pyruvate + ATP = oxaloacetate + ADP + phosphate + H(+) [RHEA:20844]
